Paraburkholderia_fungorum_MAG_01_testmultiplegenomes (TheMEMOLab/SalmonMicrobialGenomeAtlas_SMGA): Vitamin B12 metabolism
Organism: Paraburkholderia fungorum
17 reactions and 9 genes.

1. Cobinamide adenyltransferase, EC 2.5.1.17
   ATP + Cobinamide + H+ <-> Adenosyl cobinamide + triphosphate(5-)  (cytosol)
   Genes: Paraburkholderia_fungorum_MAG_01__testmultiplegenomes.RAST.CDS.1999 or Paraburkholderia_fungorum_MAG_01__testmultiplegenomes.RAST.CDS.1999

2. Adenosyl cobinamide kinase, EC 2.7.1.156
   Adenosyl cobinamide + ATP -> Adenosyl cobinamide phosphate + ADP + H+  (cytosol)
   Genes: Paraburkholderia_fungorum_MAG_01__testmultiplegenomes.RAST.CDS.709

3. Adenosyl cobinamide phosphate guanyltransferase, EC 2.7.7.62
   Adenosyl cobinamide phosphate + GTP + H+ -> Adenosine-GDP-cobinamide + Diphosphate  (cytosol)
   Genes: Paraburkholderia_fungorum_MAG_01__testmultiplegenomes.RAST.CDS.709

4. Adenosylcobalamin 5-phosphate synthase, EC 2.7.8.26
   Adenosine-GDP-cobinamide + N1-(alpha-D-ribosyl)-5,6-dimethylbenzimidazole -> Adenosylcobalamin + GMP + H+  (cytosol)
   Genes: Paraburkholderia_fungorum_MAG_01__testmultiplegenomes.RAST.CDS.703

5. cob(I)alamin adenosyltransferase, EC 2.5.1.17
   ATP + Cob(I)alamin + H+ <-> Adenosylcobalamin + triphosphate(5-)  (cytosol)
   Genes: Paraburkholderia_fungorum_MAG_01__testmultiplegenomes.RAST.CDS.1999

6. Adenosyl cobinamide kinase (GTP)
   Adenosyl cobinamide + GTP -> Adenosyl cobinamide phosphate + GDP + H+  (cytosol)
   Genes: Paraburkholderia_fungorum_MAG_01__testmultiplegenomes.RAST.CDS.709

7. cob(I)yrinic acid a,c-diamide adenosyltransferase, EC 2.5.1.17
   ATP + Cob(I)yrinate a,c diamide + H+ -> Adenosyl cobyrinate diamide + triphosphate(5-)  (cytosol)
   Genes: Paraburkholderia_fungorum_MAG_01__testmultiplegenomes.RAST.CDS.1999

8. adenosylcobyric acid synthase (glutamine-hydrolysing), EC 6.3.5.10
   Adenosyl cobyrinate diamide + 4 ATP + 4 L-glutamine + 4 H2O -> adenosyl-cobyric acid + 4 ADP + 4 L-glutamate + 4 H+ + 4 phosphate  (cytosol)
   Genes: Paraburkholderia_fungorum_MAG_01__testmultiplegenomes.RAST.CDS.710

9. adenosylcobinamide-phosphate synthase, EC 6.3.1.10
   adenosyl-cobyric acid + 1-Aminopropan-2-ol + ATP -> Adenosyl cobinamide + ADP + H+ + phosphate  (cytosol)
   Genes: Paraburkholderia_fungorum_MAG_01__testmultiplegenomes.RAST.CDS.708

10. adenosylcobinamide-phosphate synthase, EC 6.3.1.10
   adenosyl-cobyric acid + D-1-Aminopropan-2-ol O-phosphate + ATP -> Adenosyl cobinamide phosphate + ADP + H+ + phosphate  (cytosol)
   Genes: Paraburkholderia_fungorum_MAG_01__testmultiplegenomes.RAST.CDS.708

11. alpha-ribazole 5-phosphate phosphatase, EC 3.1.3.73
   N1-(5-Phospho-alpha-D-ribosyl)-5,6-dimethylbenzimidazole + H2O -> phosphate + N1-(alpha-D-ribosyl)-5,6-dimethylbenzimidazole  (cytosol)
   Genes: Paraburkholderia_fungorum_MAG_01__testmultiplegenomes.RAST.CDS.704

12. threonine-phosphate decarboxylase
   H+ + L-Threonine O-3-phosphate -> D-1-Aminopropan-2-ol O-phosphate + CO2  (cytosol)
   Genes: Paraburkholderia_fungorum_MAG_01__testmultiplegenomes.RAST.CDS.707

13. S adenosyl L methionine uroporphyrinogen III C methyltransferase
   S-Adenosyl-L-methionine + Uroporphyrinogen III <-> S-Adenosyl-L-homocysteine + H+ + Precorrin 1  (cytosol)
   Genes: Paraburkholderia_fungorum_MAG_01__testmultiplegenomes.RAST.CDS.351

14. S adenosyl L methionine precorrin 1 C methyltransferase
   S-Adenosyl-L-methionine + Precorrin 1 <-> S-Adenosyl-L-homocysteine + dihydrosirohydrochlorin  (cytosol)
   Genes: Paraburkholderia_fungorum_MAG_01__testmultiplegenomes.RAST.CDS.351

15. sirohydrochlorin dehydrogenase (NAD), EC 1.3.1.76
   dihydrosirohydrochlorin + NAD+ -> H+ + NADH + sirohydrochlorin  (cytosol)

16. sirohydrochlorin cobaltochelatase, irreversible
   Co2+ + sirohydrochlorin -> cobalt-precorrin 2 + H+  (cytosol)
   Genes: Paraburkholderia_fungorum_MAG_01__testmultiplegenomes.RAST.CDS.684

17. sirohydrochlorin ferrochelatase, EC 4.99.1.4
   Fe2+ + sirohydrochlorin -> 3 H+ + Siroheme  (cytosol)